Organism: Utricularia gibba
Source: MapMan bin assignment (PLAZA 5.0)

NADH dehydrogenase-like (NDH) complex (30):
unitig_746.g26891, unitig_736.g22974, unitig_8.g2898, unitig_747.g21682, unitig_8.g2981, unitig_747.g21822, unitig_26.g9564, unitig_37.g12586, unitig_4.g30329, unitig_52.g17357, unitig_37.g12628, unitig_736.g22611, unitig_46.g18082, unitig_91.g26523, unitig_0.g2488, unitig_26.g8951, unitig_736.g22275, unitig_26.g10020, unitig_52.g17476, unitig_21.g20855, unitig_0.g649, unitig_699.g19721, unitig_62.g23535, unitig_37.g12787, unitig_26.g9377,
unitig_0.g217, unitig_32.g10973, unitig_91.g26505, unitig_91.g26504, unitig_0.g778

Non-heme diiron quinol oxidase (1):
unitig_748.g7945

MapMan bin: Photosynthesis > photophosphorylation > chlororespiration
Identifier: 1.1.8
Parent bin: Photosynthesis > photophosphorylation
Child terms with annotated genes: Photosynthesis > photophosphorylation > chlororespiration > NADH dehydrogenase-like (NDH) complex (30); Photosynthesis > photophosphorylation > chlororespiration > non-heme diiron quinol oxidase (PTOX) (1)
